Organism: Sorghum bicolor
Source: MapMan bin assignment (PLAZA 5.0)

Genes assigned to this bin (2):
- LOC8059682 (trafficking protein particle complex subunit 2)
- LOC8084957 (trafficking protein particle complex subunit 2)

MapMan bin: Vesicle trafficking > ER export trafficking > vesicle tethering > TRAPP-I tethering complex > component TRAPPC2/TRS20
Identifier: 22.1.3.1.2
Parent bin: Vesicle trafficking > ER export trafficking > vesicle tethering > TRAPP-I tethering complex
